Pathway: Nucleotide excision repair - Anastrepha ludens (Mexican fruit fly)
KEGG pathway alud03420
Organism: Anastrepha ludens (Mexican fruit fly) (Eukaryotes > Animals > Insects > Diptera)
Genes are placed on KEGG's reference pathway by orthology. The organism may not use every step.
Class: Genetic Information Processing > Replication and repair

Nucleotide excision repair (NER) is a mechanism to recognize and repair bulky DNA damage caused by compounds, environmental carcinogens, and exposure to UV-light. In humans hereditary defects in the NER pathway are linked to at least three diseases: xeroderma pigmentosum (XP), Cockayne syndrome (CS), and trichothiodystrophy (TTD). The repair of damaged DNA involves at least 30 polypeptides within two different sub-pathways of NER known as transcription-coupled repair (TCR-NER) and global genome repair (GGR-NER). TCR refers to the expedited repair of lesions located in the actively transcribed strand of genes by RNA polymerase II (RNAP II). In GGR-NER the first step of damage recognition involves XPC-hHR23B complex together with XPE complex (in prokaryotes, uvrAB complex). The following steps of GGR-NER and TCR-NER are similar.

## Genes
- Roc1a (128856272): RING-box protein 1A [K03868; EC 2.3.2.32]
- 128856899: RING-box protein 1-like [K03868; EC 2.3.2.32]
- Cul4 (128866781): cullin-4A [K10609]
- pic (128855127): DNA damage-binding protein 1 [K10610]
- Xpc (128868699): DNA repair protein complementing XP-C cells homolog isoform X1 [K10838]
- 128856623: UV excision repair protein RAD23 homolog B [K10839]
- 128857597: UV excision repair protein RAD23 homolog A-like [K10839]
- Rad23 (128869475): UV excision repair protein RAD23 homolog A isoform X1 [K10839]
- 128855765: DNA-directed RNA polymerase II subunit RPB1-like [K03006; EC 2.7.7.6]
- RpII215 (128857353): DNA-directed RNA polymerase II subunit RPB1 [K03006; EC 2.7.7.6]
- RpII140 (128855767): DNA-directed RNA polymerase II subunit RPB2 [K03010; EC 2.7.7.6]
- RpII33 (128862815): DNA-directed RNA polymerase II subunit RPB3 [K03011]
- 128860576: DNA-directed RNA polymerase II subunit Rpb4 isoform X1 [K03012]
- Rpb5 (128858738): DNA-directed RNA polymerases I, II, and III subunit RPABC1 [K03013]
- RpII18 (128871757): DNA-directed RNA polymerases I, II, and III subunit RPABC2 [K03014]
- Rpb7 (128868238): DNA-directed RNA polymerase II subunit RPB7 [K03015]
- Rpb8 (128860708): DNA-directed RNA polymerases I, II, and III subunit RPABC3 [K03016]
- RpII15 (128863395): DNA-directed RNA polymerase II subunit RPB9 [K03017]
- Rpb10 (128854835): DNA-directed RNA polymerases I, II, and III subunit RPABC5 [K03007]
- Rpb12 (128866684): DNA-directed RNA polymerases I, II, and III subunit RPABC4 [K03009]
- Rpb11 (128865057): DNA-directed RNA polymerase II subunit RPB11 isoform X1 [K03008]
- Polr2M (128871801): uncharacterized protein LOC128871801 [K21987]
- Cdk7 (128856893): cyclin-dependent kinase 7 [K02202; EC 2.7.11.22, 2.7.11.23]
- Mat1 (128866051): CDK-activating kinase assembly factor MAT1 [K10842]
- CycH (128868497): cyclin-H [K06634]
- hay (128860980): general transcription and DNA repair factor IIH helicase subunit XPB [K10843; EC 5.6.2.4]
- Xpd (128865671): general transcription and DNA repair factor IIH helicase subunit XPD [K10844; EC 5.6.2.3]
- Tfb5 (128865831): general transcription factor IIH subunit 5 [K10845]
- Tfb1 (128868762): general transcription factor IIH subunit 1 [K03141]
- Ssl1 (128861106): general transcription factor IIH subunit 2 [K03142]
- Tfb4 (128865054): general transcription factor IIH subunit 3 [K03143]
- mrn (128860066): general transcription factor IIH subunit 4 [K03144]
- mus201 (128865274): DNA excision repair protein ERCC-5 [K10846]
- Xpac (128868441): DNA repair protein complementing XP-A cells homolog [K10847]
- RpA-70 (128860233): replication protein A 70 kDa DNA-binding subunit [K07466]
- RPA2 (128861173): replication protein A 32 kDa subunit [K10739]
- RPA3 (128862950): uncharacterized protein LOC128862950 [K10740]
- mei-9 (128858797): DNA repair endonuclease XPF [K10848; EC 3.1.-.-]
- Ercc1 (128857425): DNA excision repair protein ERCC-1 [K10849]
- PolD1 (128860161): DNA polymerase delta catalytic subunit [K02327; EC 2.7.7.7]
- PolD2 (128860523): DNA polymerase delta subunit 2 [K02328]
- PolD3 (128865447): DNA polymerase delta subunit 3 [K03504]
- DNApol-epsilon255 (128855442): DNA polymerase epsilon catalytic subunit 1 [K02324; EC 2.7.7.7]
- DNApol-epsilon58 (128861443): DNA polymerase epsilon subunit 2 [K02325; EC 2.7.7.7]
- Chrac-14 (128859093): DNA polymerase epsilon subunit 3 [K02326; EC 2.7.7.7]
- PolE4 (128866754): DNA polymerase epsilon subunit 4 [K03506; EC 2.7.7.7]
- PCNA (128865134): proliferating cell nuclear antigen [K04802]
- Gnf1 (128862487): replication factor C subunit 1 [K10754]
- RfC4 (128865826): replication factor C subunit 2 [K10755]
- 128868428: replication factor C subunit 4 [K10755]
- RfC3 (128857063): replication factor C subunit 5 [K10756]
- RfC38 (128858327): replication factor C subunit 3 [K10756]
